Gluconeogenesis in Marinobacterium stanieri

Class: Carbohydrate biosynthesis. Proteins placed by automatic annotation (unreviewed entries).

Member: pyruvate, water dikinase (EC 2.7.9.2). Genes: SAMN05421647_103303 (A0A1N6RFF0)
  pyruvate + ATP + H2O = phosphoenolpyruvate + AMP + phosphate + 2 H(+) [RHEA:11364]
Member: glucose-6-phosphate isomerase (EC 5.3.1.9). Genes: pgi (SAMN05421647_10275, A0A1N6PW61)
  alpha-D-glucose 6-phosphate = beta-D-fructose 6-phosphate [RHEA:11816]
Member: triose-phosphate isomerase (EC 5.3.1.1). Genes: tpiA (SAMN05421647_11510, A0A1N6XNJ4)
  D-glyceraldehyde 3-phosphate = dihydroxyacetone phosphate [RHEA:18585]
Member: phosphoenolpyruvate carboxykinase (ATP) (EC 4.1.1.49). Genes: pckA (SAMN05421647_109189, A0A1N6VY65)
  oxaloacetate + ATP = phosphoenolpyruvate + ADP + CO2 [RHEA:18617]
